Galactose metabolism in Cucumis sativus

Class: Carbohydrate metabolism. Proteins placed by automatic annotation (unreviewed entries).

Member: UDP-glucose 4-epimerase (EC 5.1.3.2). Genes: Csa_5G148720 (A0A0A0KQQ5), Csa_5G155470 (A0A0A0KQY5), Csa_4G052620 (A0A0A0KYE5)
  UDP-alpha-D-glucose = UDP-alpha-D-galactose [RHEA:22168]
Other members. Genes: Csa_3G124840 (A0A0A0L3Q5)
